L-tryptophan biosynthesis in Monilinia fructigena

Class: Amino-acid biosynthesis. Proteins placed by automatic annotation (unreviewed entries).

Sub-pathway: L-tryptophan from chorismate
Step 4 of 5: indole-3-glycerol-phosphate synthase (EC 4.1.1.48); phosphoribosylanthranilate isomerase (EC 5.3.1.24). Genes: DID88_002886 (A0A395IQZ2)
  1-(2-carboxyphenylamino)-1-deoxy-D-ribulose 5-phosphate + H(+) = (1S,2R)-1-C-(indol-3-yl)glycerol 3-phosphate + CO2 + H2O [RHEA:23476]
  N-(5-phospho-beta-D-ribosyl)anthranilate = 1-(2-carboxyphenylamino)-1-deoxy-D-ribulose 5-phosphate [RHEA:21540]
Step 5 of 5: tryptophan synthase (EC 4.2.1.20). Genes: DID88_001815 (A0A395J129)
  (1S,2R)-1-C-(indol-3-yl)glycerol 3-phosphate + L-serine = D-glyceraldehyde 3-phosphate + L-tryptophan + H2O [RHEA:10532]

Not placed at a step:
Other members. Genes: DID88_003245 (A0A395IUS3)
